DTTP biosynthesis in Flavobacterium hydrophilum

Class: Pyrimidine metabolism. Proteins placed by automatic annotation (unreviewed entries).

Member: thymidylate synthase (EC 2.1.1.45). Genes: thyA (DMB68_11765, A0A2V4C213)
  dUMP + (6R)-5,10-methylene-5,6,7,8-tetrahydrofolate = 7,8-dihydrofolate + dTMP [RHEA:12104]
